A KEGG organism pathway
Organism: Amycolatopsis nalaikhensis (Prokaryotes > Bacteria > Actinomycetota > Amycolatopsis)
The steps and any description are KEGG's general ones. This genome's genes are matched to them by orthology.
Only part of this genome's gene assignments is listed here.

Reactions:
- (6Z,9Z,12Z,15Z,18Z,21Z)-Tetracosahexaenoyl-CoA => (2E,6Z,9Z,12Z,15Z,18Z,21Z)-Tetracosaheptaenoyl-CoA. (6Z,9Z,12Z,15Z,18Z,21Z)-Tetracosahexaenoyl-CoA + Oxygen <=> (2E,6Z,9Z,12Z,15Z,18Z,21Z)-Tetracosaheptaenoyl-CoA + Hydrogen peroxide (R07934, EC 1.3.3.6). Catalysed by acyl-CoA oxidase: QP939_22150.
- (6Z,9Z,12Z,15Z,18Z)-Tetracosapentaenoyl-CoA => (2E,6Z,9Z,12Z,15Z,18Z)-Tetracosahexaenoyl-CoA. (6Z,9Z,12Z,15Z,18Z)-Tetracosapentaenoyl-CoA + Oxygen <=> (2E,6Z,9Z,12Z,15Z,18Z)-Tetracosahexaenoyl-CoA + Hydrogen peroxide (R07950, EC 1.3.3.6). Catalysed by acyl-CoA oxidase: QP939_22150.
- Palmitoyl-CoA => Hexadecanoic acid. Palmitoyl-CoA + H2O <=> CoA + Hexadecanoic acid (R01274, EC 3.1.2.20). Catalysed by acyl-CoA thioesterase II: tesB (QP939_50100).

The pathway described above: Biosynthesis of unsaturated fatty acids - Amycolatopsis nalaikhensis
KEGG pathway anw01040
Class: Metabolism > Lipid metabolism
